Protein biosynthesis > ribosome biogenesis > large ribosomal subunit (LSU) > LSU proteome > component RPL11
Solanum tuberosum, MapMan bin assignment (PLAZA 5.0)

Identifier: 17.1.2.1.11
Parent bin: Protein biosynthesis > ribosome biogenesis > large ribosomal subunit (LSU) > LSU proteome

Genes assigned to this bin (4):
PGSC0003DMG400020434 PGSC0003DMG400007855 PGSC0003DMG400026398 PGSC0003DMG402010558
